L-proline degradation into L-glutamate in Imshaugia aleurites

Class: Amino-acid degradation. Proteins placed by automatic annotation (unreviewed entries).

Sub-pathway: L-glutamate from L-proline
Step 2 of 2: L-glutamate gamma-semialdehyde dehydrogenase (EC 1.2.1.88). Genes: PUT2 (IMSHALPRED_008490, A0A8H3IB95)
  L-glutamate 5-semialdehyde + NAD(+) + H2O = L-glutamate + NADH + 2 H(+) [RHEA:30235]
